Organism: Massilia forsythiae. Proteins placed by automatic annotation (unreviewed entries).

Other members. Genes: HH212_03060 (A0A7Z2ZRG5)

Pathway: urate degradation (purine metabolism) in Massilia forsythiae.
